XMP biosynthesis via salvage pathway in Muricomes intestini

Class: Purine metabolism. Proteins placed by automatic annotation (unreviewed entries).

Sub-pathway: XMP from xanthine
Step 1 of 1: xanthine phosphoribosyltransferase (EC 2.4.2.22). Genes: xpt (EDD59_10251, A0A4R3KFW5)
  XMP + diphosphate = xanthine + 5-phospho-alpha-D-ribose 1-diphosphate [RHEA:10800]
